One subsystem of ecModel_batch_curated (Yeast-Species-GEMs, ec_Naumovozyma_castellii_GEM), a genome-scale metabolic model of Naumovozyma castellii: 928 reactions and 273 genes (part 5 of 6).

reaction | equation | compartment | EC | gene rule | PMID
TAG lipase (1-18:1, 2-16:1, 3-16:1), lipid particle | triglyceride (1-18:1, 2-16:1, 3-16:1) + H2O => H+ + palmitoleate + diglyceride (1-18:1, 2-16:1) | lipid particle | 3.1.1.-, 3.1.1.3 | G0VBI4_NAUCC or G0VE22_NAUCC or NCAS0G00340 or G0V5Z3_NAUCC | -
TAG lipase (1-18:1, 2-16:1, 3-18:0), lipid particle | triglyceride (1-18:1, 2-16:1, 3-18:0) + H2O => H+ + stearate + diglyceride (1-18:1, 2-16:1) | lipid particle | 3.1.1.-, 3.1.1.3 | G0VBI4_NAUCC or G0VE22_NAUCC or NCAS0G00340 or G0V5Z3_NAUCC | -
TAG lipase (1-18:1, 2-16:1, 3-18:1), lipid particle | triglyceride (1-18:1, 2-16:1, 3-18:1) + H2O => H+ + oleate + diglyceride (1-18:1, 2-16:1) | lipid particle | 3.1.1.-, 3.1.1.3 | G0VBI4_NAUCC or G0VE22_NAUCC or NCAS0G00340 or G0V5Z3_NAUCC | -
TAG lipase (1-16:0, 2-18:1, 3-16:0), lipid particle | triglyceride (1-16:0, 2-18:1, 3-16:0) + H2O => H+ + palmitate + diglyceride (1-16:0, 2-18:1) | lipid particle | 3.1.1.-, 3.1.1.3 | G0VBI4_NAUCC or G0VE22_NAUCC or NCAS0G00340 or G0V5Z3_NAUCC | -
TAG lipase (1-16:0, 2-18:1, 3-16:1), lipid particle | triglyceride (1-16:0, 2-18:1, 3-16:1) + H2O => H+ + palmitoleate + diglyceride (1-16:0, 2-18:1) | lipid particle | 3.1.1.-, 3.1.1.3 | G0VBI4_NAUCC or G0VE22_NAUCC or NCAS0G00340 or G0V5Z3_NAUCC | -
TAG lipase (1-16:0, 2-18:1, 3-18:0), lipid particle | triglyceride (1-16:0, 2-18:1, 3-18:0) + H2O => H+ + stearate + diglyceride (1-16:0, 2-18:1) | lipid particle | 3.1.1.-, 3.1.1.3 | G0VBI4_NAUCC or G0VE22_NAUCC or NCAS0G00340 or G0V5Z3_NAUCC | -
TAG lipase (1-16:0, 2-18:1, 3-18:1), lipid particle | triglyceride (1-16:0, 2-18:1, 3-18:1) + H2O => H+ + oleate + diglyceride (1-16:0, 2-18:1) | lipid particle | 3.1.1.-, 3.1.1.3 | G0VBI4_NAUCC or G0VE22_NAUCC or NCAS0G00340 or G0V5Z3_NAUCC | -
TAG lipase (1-16:1, 2-18:1, 3-16:0), lipid particle | triglyceride (1-16:1, 2-18:1, 3-16:0) + H2O => H+ + palmitate + diglyceride (1-16:1, 2-18:1) | lipid particle | 3.1.1.-, 3.1.1.3 | G0VBI4_NAUCC or G0VE22_NAUCC or NCAS0G00340 or G0V5Z3_NAUCC | -
TAG lipase (1-16:1, 2-18:1, 3-16:1), lipid particle | triglyceride (1-16:1, 2-18:1, 3-16:1) + H2O => H+ + palmitoleate + diglyceride (1-16:1, 2-18:1) | lipid particle | 3.1.1.-, 3.1.1.3 | G0VBI4_NAUCC or G0VE22_NAUCC or NCAS0G00340 or G0V5Z3_NAUCC | -
TAG lipase (1-16:1, 2-18:1, 3-18:0), lipid particle | triglyceride (1-16:1, 2-18:1, 3-18:0) + H2O => H+ + stearate + diglyceride (1-16:1, 2-18:1) | lipid particle | 3.1.1.-, 3.1.1.3 | G0VBI4_NAUCC or G0VE22_NAUCC or NCAS0G00340 or G0V5Z3_NAUCC | -
TAG lipase (1-16:1, 2-18:1, 3-18:1), lipid particle | triglyceride (1-16:1, 2-18:1, 3-18:1) + H2O => H+ + oleate + diglyceride (1-16:1, 2-18:1) | lipid particle | 3.1.1.-, 3.1.1.3 | G0VBI4_NAUCC or G0VE22_NAUCC or NCAS0G00340 or G0V5Z3_NAUCC | -
TAG lipase (1-18:0, 2-18:1, 3-16:0), lipid particle | triglyceride (1-18:0, 2-18:1, 3-16:0) + H2O => H+ + palmitate + diglyceride (1-18:0, 2-18:1) | lipid particle | 3.1.1.-, 3.1.1.3 | G0VBI4_NAUCC or G0VE22_NAUCC or NCAS0G00340 or G0V5Z3_NAUCC | -
TAG lipase (1-18:0, 2-18:1, 3-16:1), lipid particle | triglyceride (1-18:0, 2-18:1, 3-16:1) + H2O => H+ + palmitoleate + diglyceride (1-18:0, 2-18:1) | lipid particle | 3.1.1.-, 3.1.1.3 | G0VBI4_NAUCC or G0VE22_NAUCC or NCAS0G00340 or G0V5Z3_NAUCC | -
TAG lipase (1-18:0, 2-18:1, 3-18:0), lipid particle | triglyceride (1-18:0, 2-18:1, 3-18:0) + H2O => H+ + stearate + diglyceride (1-18:0, 2-18:1) | lipid particle | 3.1.1.-, 3.1.1.3 | G0VBI4_NAUCC or G0VE22_NAUCC or NCAS0G00340 or G0V5Z3_NAUCC | -
TAG lipase (1-18:0, 2-18:1, 3-18:1), lipid particle | triglyceride (1-18:0, 2-18:1, 3-18:1) + H2O => H+ + oleate + diglyceride (1-18:0, 2-18:1) | lipid particle | 3.1.1.-, 3.1.1.3 | G0VBI4_NAUCC or G0VE22_NAUCC or NCAS0G00340 or G0V5Z3_NAUCC | -
TAG lipase (1-18:1, 2-18:1, 3-16:0), lipid particle | triglyceride (1-18:1, 2-18:1, 3-16:0) + H2O => H+ + palmitate + diglyceride (1-18:1, 2-18:1) | lipid particle | 3.1.1.-, 3.1.1.3 | G0VBI4_NAUCC or G0VE22_NAUCC or NCAS0G00340 or G0V5Z3_NAUCC | -
TAG lipase (1-18:1, 2-18:1, 3-16:1), lipid particle | triglyceride (1-18:1, 2-18:1, 3-16:1) + H2O => H+ + palmitoleate + diglyceride (1-18:1, 2-18:1) | lipid particle | 3.1.1.-, 3.1.1.3 | G0VBI4_NAUCC or G0VE22_NAUCC or NCAS0G00340 or G0V5Z3_NAUCC | -
TAG lipase (1-18:1, 2-18:1, 3-18:0), lipid particle | triglyceride (1-18:1, 2-18:1, 3-18:0) + H2O => H+ + stearate + diglyceride (1-18:1, 2-18:1) | lipid particle | 3.1.1.-, 3.1.1.3 | G0VBI4_NAUCC or G0VE22_NAUCC or NCAS0G00340 or G0V5Z3_NAUCC | -
TAG lipase (1-18:1, 2-18:1, 3-18:1), lipid particle | triglyceride (1-18:1, 2-18:1, 3-18:1) + H2O => H+ + oleate + diglyceride (1-18:1, 2-18:1) | lipid particle | 3.1.1.-, 3.1.1.3 | G0VBI4_NAUCC or G0VE22_NAUCC or NCAS0G00340 or G0V5Z3_NAUCC | -
PC phospholipase A2 (1-16:0, 2-16:1), lipid particle | H2O + phosphatidylcholine (1-16:0, 2-16:1) => H+ + palmitoleate + 1-acylglycerophosphocholine (16:0) | lipid particle | 3.1.1.3 | NCAS0G00340 or G0V5Z3_NAUCC | -
PC phospholipase A2 (1-16:1, 2-16:1), lipid particle | H2O + phosphatidylcholine (1-16:1, 2-16:1) => H+ + palmitoleate + 1-acylglycerophosphocholine (16:1) | lipid particle | 3.1.1.3 | NCAS0G00340 or G0V5Z3_NAUCC | -
PC phospholipase A2 (1-18:0, 2-16:1), lipid particle | H2O + phosphatidylcholine (1-18:0, 2-16:1) => H+ + palmitoleate + 1-acylglycerophosphocholine (18:0) | lipid particle | 3.1.1.3 | NCAS0G00340 or G0V5Z3_NAUCC | -
PC phospholipase A2 (1-18:1, 2-16:1), lipid particle | H2O + phosphatidylcholine (1-18:1, 2-16:1) => H+ + palmitoleate + 1-acylglycerophosphocholine (18:1) | lipid particle | 3.1.1.3 | NCAS0G00340 or G0V5Z3_NAUCC | -
PC phospholipase A2 (1-16:0, 2-18:1), lipid particle | H2O + phosphatidylcholine (1-16:0, 2-18:1) => H+ + oleate + 1-acylglycerophosphocholine (16:0) | lipid particle | 3.1.1.3 | NCAS0G00340 or G0V5Z3_NAUCC | -
PC phospholipase A2 (1-16:1, 2-18:1), lipid particle | H2O + phosphatidylcholine (1-16:1, 2-18:1) => H+ + oleate + 1-acylglycerophosphocholine (16:1) | lipid particle | 3.1.1.3 | NCAS0G00340 or G0V5Z3_NAUCC | -
PC phospholipase A2 (1-18:0, 2-18:1), lipid particle | H2O + phosphatidylcholine (1-18:0, 2-18:1) => H+ + oleate + 1-acylglycerophosphocholine (18:0) | lipid particle | 3.1.1.3 | NCAS0G00340 or G0V5Z3_NAUCC | -
PC phospholipase A2 (1-18:1, 2-18:1), lipid particle | H2O + phosphatidylcholine (1-18:1, 2-18:1) => H+ + oleate + 1-acylglycerophosphocholine (18:1) | lipid particle | 3.1.1.3 | NCAS0G00340 or G0V5Z3_NAUCC | -
PE phospholipase A2 (1-16:0, 2-16:1), lipid particle | H2O + phosphatidylethanolamine (1-16:0, 2-16:1) => H+ + palmitoleate + 1-acylglycerophosphoethanolamine (16:0) | lipid particle | 3.1.1.3 | NCAS0G00340 or G0V5Z3_NAUCC | -
PE phospholipase A2 (1-16:1, 2-16:1), lipid particle | H2O + phosphatidylethanolamine (1-16:1, 2-16:1) => H+ + palmitoleate + 1-acylglycerophosphoethanolamine (16:1) | lipid particle | 3.1.1.3 | NCAS0G00340 or G0V5Z3_NAUCC | -
PE phospholipase A2 (1-18:0, 2-16:1), lipid particle | H2O + phosphatidylethanolamine (1-18:0, 2-16:1) => H+ + palmitoleate + 1-acylglycerophosphoethanolamine (18:0) | lipid particle | 3.1.1.3 | NCAS0G00340 or G0V5Z3_NAUCC | -
PE phospholipase A2 (1-18:1, 2-16:1), lipid particle | H2O + phosphatidylethanolamine (1-18:1, 2-16:1) => H+ + palmitoleate + 1-acylglycerophosphoethanolamine (18:1) | lipid particle | 3.1.1.3 | NCAS0G00340 or G0V5Z3_NAUCC | -
PE phospholipase A2 (1-16:0, 2-18:1), lipid particle | H2O + phosphatidylethanolamine (1-16:0, 2-18:1) => H+ + oleate + 1-acylglycerophosphoethanolamine (16:0) | lipid particle | 3.1.1.3 | NCAS0G00340 or G0V5Z3_NAUCC | -
PE phospholipase A2 (1-16:1, 2-18:1), lipid particle | H2O + phosphatidylethanolamine (1-16:1, 2-18:1) => H+ + oleate + 1-acylglycerophosphoethanolamine (16:1) | lipid particle | 3.1.1.3 | NCAS0G00340 or G0V5Z3_NAUCC | -
PE phospholipase A2 (1-18:0, 2-18:1), lipid particle | H2O + phosphatidylethanolamine (1-18:0, 2-18:1) => H+ + oleate + 1-acylglycerophosphoethanolamine (18:0) | lipid particle | 3.1.1.3 | NCAS0G00340 or G0V5Z3_NAUCC | -
PE phospholipase A2 (1-18:1, 2-18:1), lipid particle | H2O + phosphatidylethanolamine (1-18:1, 2-18:1) => H+ + oleate + 1-acylglycerophosphoethanolamine (18:1) | lipid particle | 3.1.1.3 | NCAS0G00340 or G0V5Z3_NAUCC | -
2-deoxy-D-arabino-heptulosonate 7-phosphate synthetase (arm) | D-erythrose 4-phosphate + H2O + phosphoenolpyruvate => pmet_r_0020 | mitochondrion | - | G0V816_NAUCC or G0VIU8_NAUCC | -
2-deoxy-D-arabino-heptulosonate 7-phosphate synthetase (No1) | pmet_r_0020 [mitochondrion] + 2.3742e-05 prot_G0V816 [cytoplasm] => 7-phospho-2-dehydro-3-deoxy-D-arabino-heptonic acid [mitochondrion] + phosphate [mitochondrion] | several | - | G0V816_NAUCC | -
2-deoxy-D-arabino-heptulosonate 7-phosphate synthetase (No2) | pmet_r_0020 [mitochondrion] + 2.3742e-05 prot_G0VIU8 [cytoplasm] => 7-phospho-2-dehydro-3-deoxy-D-arabino-heptonic acid [mitochondrion] + phosphate [mitochondrion] | several | - | G0VIU8_NAUCC | -
2-hexaprenyl-6-methoxyphenol monooxygenase (No1) | 2-hexaprenyl-6-methoxyphenol [mitochondrion] + oxygen [mitochondrion] + 5.6689e-06 prot_G0VA16 [cytoplasm] + 5.6689e-06 prot_G0VB72 [cytoplasm] + 5.6689e-06 prot_G0VBQ4 [cytoplasm] + 5.6689e-06 prot_G0VEC1 [cytoplasm] + 5.6689e-06 prot_G0VF63 [cytoplasm] + 5.6689e-06 prot_G0VFU0 [cytoplasm] + 5.6689e-06 prot_G0VJ42 [cytoplasm] => 2-hexaprenyl-6-methoxy-1,4-benzoquinone [mitochondrion] + H2O [mitochondrion] | several | - | G0VBQ4_NAUCC and G0VEC1_NAUCC and G0VF63_NAUCC and G0VFU0_NAUCC and G0VB72_NAUCC and G0VA16_NAUCC and G0VJ42_NAUCC | -
2-hexaprenyl-6-methoxy-1,4-benzoquinone methyltransferase (No1) | 2-hexaprenyl-6-methoxy-1,4-benzoquinone [mitochondrion] + S-adenosyl-L-methionine [mitochondrion] + 3.9683e-05 prot_G0VA16 [cytoplasm] + 3.9683e-05 prot_G0VB72 [cytoplasm] + 3.9683e-05 prot_G0VBQ4 [cytoplasm] + 3.9683e-05 prot_G0VEC1 [cytoplasm] + 3.9683e-05 prot_G0VF63 [cytoplasm] + 3.9683e-05 prot_G0VFU0 [cytoplasm] + 3.9683e-05 prot_G0VJ42 [cytoplasm] => 2-hexaprenyl-6-methoxy-3-methyl-1,4-benzoquinone [mitochondrion] + H+ [mitochondrion] + S-adenosyl-L-homocysteine [mitochondrion] | several | - | G0VBQ4_NAUCC and G0VEC1_NAUCC and G0VF63_NAUCC and G0VFU0_NAUCC and G0VB72_NAUCC and G0VA16_NAUCC and G0VJ42_NAUCC | -
quinone oxidoreductase (No1) | 2-hexaprenyl-6-methoxy-3-methyl-1,4-benzoquinone [mitochondrion] + H+ [mitochondrion] + NADH [mitochondrion] + oxygen [mitochondrion] + 0.00020425 prot_G0VA16 [cytoplasm] + 0.00020425 prot_G0VB72 [cytoplasm] + 0.00020425 prot_G0VBQ4 [cytoplasm] + 0.00020425 prot_G0VEC1 [cytoplasm] + 0.00020425 prot_G0VF63 [cytoplasm] + 0.00020425 prot_G0VFU0 [cytoplasm] + 0.00020425 prot_G0VJ42 [cytoplasm] => 2-hexaprenyl-5-hydroxy-6-methoxy-3-methyl-1,4-benzoquinone [mitochondrion] + H2O [mitochondrion] + NAD [mitochondrion] | several | - | G0VBQ4_NAUCC and G0VEC1_NAUCC and G0VF63_NAUCC and G0VFU0_NAUCC and G0VB72_NAUCC and G0VA16_NAUCC and G0VJ42_NAUCC | -
hexaprenyldihydroxybenzoate methyltransferase (No1) | 2-hexaprenyl-5-hydroxy-6-methoxy-3-methyl-1,4-benzoquinone [mitochondrion] + H+ [mitochondrion] + S-adenosyl-L-methionine [mitochondrion] + 3.9683e-05 prot_G0VA16 [cytoplasm] + 3.9683e-05 prot_G0VB72 [cytoplasm] + 3.9683e-05 prot_G0VBQ4 [cytoplasm] + 3.9683e-05 prot_G0VEC1 [cytoplasm] + 3.9683e-05 prot_G0VF63 [cytoplasm] + 3.9683e-05 prot_G0VFU0 [cytoplasm] + 3.9683e-05 prot_G0VJ42 [cytoplasm] => S-adenosyl-L-homocysteine [mitochondrion] + ubiquinol-6 [mitochondrion] | several | - | G0VBQ4_NAUCC and G0VEC1_NAUCC and G0VF63_NAUCC and G0VFU0_NAUCC and G0VB72_NAUCC and G0VA16_NAUCC and G0VJ42_NAUCC | -
2-oxo-4-methyl-3-carboxypentanoate decarboxylation (No1) | (2S)-2-isopropyl-3-oxosuccinate [mitochondrion] + H+ [mitochondrion] + 2.2474e-07 prot_G0VL14 [cytoplasm] => 4-methyl-2-oxopentanoate [mitochondrion] + carbon dioxide [mitochondrion] | several | - | G0VL14_NAUCC | -
acetyl-CoA synthetase nuclear (arm) | acetate + ATP + coenzyme A => pmet_r_0114 | nucleus | - | G0V773_NAUCC or NCAS0C03040 or NCAS0B03240 | -
acetyl-CoA synthetase nuclear (No1) | 4.1708e-06 prot_G0V773 [cytoplasm] + pmet_r_0114 [nucleus] => acetyl-CoA [nucleus] + AMP [nucleus] + diphosphate [nucleus] | several | - | G0V773_NAUCC | -
acetyl-CoA synthetase nuclear (No2) | 4.1708e-06 prot_G0VCT4 [cytoplasm] + pmet_r_0114 [nucleus] => acetyl-CoA [nucleus] + AMP [nucleus] + diphosphate [nucleus] | several | - | NCAS0C03040 | -
acetyl-CoA synthetase nuclear (No3) | 4.1708e-06 prot_G0VBT2 [cytoplasm] + pmet_r_0114 [nucleus] => acetyl-CoA [nucleus] + AMP [nucleus] + diphosphate [nucleus] | several | - | NCAS0B03240 | -
adenylate kinase (arm) | AMP + ATP => pmet_r_0148 | cytoplasm | - | G0V922_NAUCC or G0VBN2_NAUCC | -
adenylate kinase (No1) | pmet_r_0148 + 5.5556e-06 prot_G0V922 => 2 ADP | cytoplasm | - | G0V922_NAUCC | -
adenylate kinase (No2) | pmet_r_0148 + 5.5556e-06 prot_G0VBN2 => 2 ADP | cytoplasm | - | G0VBN2_NAUCC | -
aldehyde dehydrogenase (2-phenylethanol, NAD) (arm) | H+ + NADH + phenylacetaldehyde => pmet_r_0169 | cytoplasm | - | G0V924_NAUCC or G0VK69_NAUCC or G0V788_NAUCC or G0VK69_NAUCC | -
aldehyde dehydrogenase (2-phenylethanol, NAD) (No1) | 8.0515e-06 prot_G0V924 + pmet_r_0169 => 2-phenylethanol + NAD | cytoplasm | - | G0V924_NAUCC | -
aldehyde dehydrogenase (2-phenylethanol, NAD) (No2) | 8.0515e-06 prot_G0VK69 + pmet_r_0169 => 2-phenylethanol + NAD | cytoplasm | - | G0VK69_NAUCC | -
aldehyde dehydrogenase (2-phenylethanol, NAD) (No3) | 8.0515e-06 prot_G0V788 + pmet_r_0169 => 2-phenylethanol + NAD | cytoplasm | - | G0V788_NAUCC | -
catalase (No1) | 2 hydrogen peroxide [peroxisome] + 2.2222e-09 prot_G0VBK4 [cytoplasm] => 2 H2O [peroxisome] + oxygen [peroxisome] | several | - | G0VBK4_NAUCC | -
ferrochelatase (No1) | iron(2+) [mitochondrion] + protoporphyrin [mitochondrion] + 0.00092593 prot_G0VG72 [cytoplasm] => ferroheme b [mitochondrion] + 2 H+ [mitochondrion] | several | - | NCAS0E04220 | -
Heme O synthase (No1) | farnesyl diphosphate [mitochondrion] + ferroheme b [mitochondrion] + H2O [mitochondrion] + 8.4175e-05 prot_G0VC94 [cytoplasm] => diphosphate [mitochondrion] + heme o [mitochondrion] | several | - | G0VC94_NAUCC | -
formaldehyde dehydrogenase (No1) | formaldehyde + glutathione + NAD + 3.1458e-06 prot_G0V924 => H+ + NADH + S-formylglutathione | cytoplasm | - | G0V924_NAUCC | -
glycogen phosphorylase (No1) | glycogen + phosphate + 5.5006e-06 prot_G0VH77 => D-glucose 1-phosphate | cytoplasm | - | G0VH77_NAUCC | -
hexokinase (D-fructose:ATP) (arm) | ATP + D-fructose => pmet_r_0533 | cytoplasm | - | Naumovozyma_castellii@Seq_1985 or G0VF23_NAUCC or G0VHB9_NAUCC | -
hexokinase (D-fructose:ATP) (No1) | pmet_r_0533 + 4.9781e-06 prot_G0VF23 => ADP + D-fructose 6-phosphate + H+ | cytoplasm | - | G0VF23_NAUCC | -
hexokinase (D-fructose:ATP) (No2) | pmet_r_0533 + 4.9781e-06 prot_G0VHB9 => ADP + D-fructose 6-phosphate + H+ | cytoplasm | - | G0VHB9_NAUCC | -
hexokinase (D-mannose:ATP) (arm) | ATP + D-mannose => pmet_r_0535 | cytoplasm | - | Naumovozyma_castellii@Seq_1985 or G0VF23_NAUCC or G0VHB9_NAUCC | -
hexokinase (D-mannose:ATP) (No1) | 4.9781e-06 prot_G0VF23 + pmet_r_0535 => ADP + D-mannose 6-phosphate + H+ | cytoplasm | - | G0VF23_NAUCC | -
hexokinase (D-mannose:ATP) (No2) | 4.9781e-06 prot_G0VHB9 + pmet_r_0535 => ADP + D-mannose 6-phosphate + H+ | cytoplasm | - | G0VHB9_NAUCC | -
isocitrate dehydrogenase (NADP+), peroxisomal (arm) | isocitrate + NADP(+) => pmet_r_0661 | peroxisome | - | G0V5S1_NAUCC or G0V7I2_NAUCC or G0VHE3_NAUCC | -
isocitrate dehydrogenase (NADP+), peroxisomal (No1) | 4.7646e-06 prot_G0V5S1 [cytoplasm] + pmet_r_0661 [peroxisome] => 2-oxoglutarate [peroxisome] + carbon dioxide [peroxisome] + NADPH [peroxisome] | several | - | G0V5S1_NAUCC | -
isocitrate dehydrogenase (NADP+), peroxisomal (No2) | 4.7646e-06 prot_G0V7I2 [cytoplasm] + pmet_r_0661 [peroxisome] => 2-oxoglutarate [peroxisome] + carbon dioxide [peroxisome] + NADPH [peroxisome] | several | - | G0V7I2_NAUCC | -
isocitrate dehydrogenase (NADP+), peroxisomal (No3) | 4.7646e-06 prot_G0VHE3 [cytoplasm] + pmet_r_0661 [peroxisome] => 2-oxoglutarate [peroxisome] + carbon dioxide [peroxisome] + NADPH [peroxisome] | several | - | G0VHE3_NAUCC | -
L-hydroxyproline reductase (NADP) (No1) | 1-pyrroline-3-hydroxy-5-carboxylic acid + 2 H+ + NADPH + 4.0026e-07 prot_G0V9A6 => L-proline + NADP(+) | cytoplasm | - | G0V9A6_NAUCC | -
L-threonine deaminase (No1) | L-threonine [mitochondrion] + 9.6787e-07 prot_G0V931 [cytoplasm] => 2-oxobutanoate [mitochondrion] + ammonium [mitochondrion] | several | - | G0V931_NAUCC | -
lanosterol synthase (No1) | (S)-2,3-epoxysqualene + 7.6947e-07 prot_G0VIZ6 => lanosterol | cytoplasm | - | G0VIZ6_NAUCC | -
cytochrome P450 lanosterol 14-alpha-demethylase (NADP) (arm) | 2 H+ + lanosterol + 3 NADPH + 3 oxygen => pmet_r_0317 | cytoplasm | - | (G0VHU9_NAUCC and NCAS0F02460) or (G0VHU9_NAUCC and G0V5F0_NAUCC) | -
cytochrome P450 lanosterol 14-alpha-demethylase (NADP) (No1) | pmet_r_0317 + 8.1699e-05 prot_G0VGV9 + 8.1699e-05 prot_G0VHU9 => 4,4-dimethyl-5alpha-cholesta-8,14,24-trien-3beta-ol + formate + 4 H2O + 3 NADP(+) | cytoplasm | - | G0VHU9_NAUCC and NCAS0F02460 | -
C-14 sterol reductase | 4,4-dimethyl-5alpha-cholesta-8,14,24-trien-3beta-ol + H+ + NADPH => 14-demethyllanosterol + NADP(+) | cytoplasm | 1.3.1.70 | G0VK92_NAUCC | -
cytochrome P450 lanosterol 14-alpha-demethylase (NADP) (No2) | pmet_r_0317 + 8.1699e-05 prot_G0VHU9 + 8.1699e-05 prot_G0V5F0 => 4,4-dimethyl-5alpha-cholesta-8,14,24-trien-3beta-ol + formate + 4 H2O + 3 NADP(+) | cytoplasm | - | G0VHU9_NAUCC and G0V5F0_NAUCC | -
nucleoside diphosphate kinase (No1) | ATP + dADP + 1.3323e-07 prot_G0VJE4 => ADP + dATP | cytoplasm | - | G0VJE4_NAUCC | -
nucleoside diphosphate kinase (No1) | ATP + dCDP + 1.3323e-07 prot_G0VJE4 => ADP + dCTP | cytoplasm | - | G0VJE4_NAUCC | -
nucleoside diphosphate kinase (No1) | ATP + dGDP + 1.3323e-07 prot_G0VJE4 => ADP + dGTP | cytoplasm | - | G0VJE4_NAUCC | -
nucleoside diphosphate kinase (No1) | ATP + dTDP + 2.0886e-05 prot_G0VJE4 => ADP + dTTP | cytoplasm | - | G0VJE4_NAUCC | -
nucleoside diphosphate kinase (No1) | ATP + GDP + 1.3323e-07 prot_G0VJE4 => ADP + GTP | cytoplasm | - | G0VJE4_NAUCC | -
nucleoside diphosphate kinase (No1) | ATP + IDP + 1.3323e-07 prot_G0VJE4 => ADP + ITP | cytoplasm | - | G0VJE4_NAUCC | -
nucleoside-diphosphate kinase (ATP:UDP) (No1) | ATP + UDP + 1.3323e-07 prot_G0VJE4 => ADP + UTP | cytoplasm | - | G0VJE4_NAUCC | -
porphobilinogen synthase (No1) | 2 5-aminolevulinate + 1.7253e-05 prot_G0V5L1 => H+ + 2 H2O + porphobilinogen | cytoplasm | - | G0V5L1_NAUCC | -
hydroxymethylbilane synthase | H2O + 4 porphobilinogen => 4 ammonium + preuroporphyrinogen | cytoplasm | 2.5.1.61 | G0VCN9_NAUCC | -
uroporphyrinogen-III synthase | preuroporphyrinogen => H2O + uroporphyrinogen III | cytoplasm | 4.2.1.75 | G0VB16_NAUCC | -
uroporphyrinogen decarboxylase (uroporphyrinogen III) (No1) | 4 H+ + uroporphyrinogen III + 0.00087627 prot_G0V829 => 4 carbon dioxide + coproporphyrinogen III | cytoplasm | - | G0V829_NAUCC | -
coproporphyrinogen oxidase (O2 required) | coproporphyrinogen III + 2 H+ + oxygen => 2 carbon dioxide + 2 H2O + protoporphyrinogen | cytoplasm | 1.3.3.3 | G0V826_NAUCC | -
proline oxidase (NAD) (No1) | FAD [mitochondrion] + L-proline [mitochondrion] + 0.00015319 prot_G0VCU5 [cytoplasm] => 1-pyrroline-5-carboxylate [mitochondrion] + FADH2 [mitochondrion] | several | - | G0VCU5_NAUCC | -
purine-nucleoside phosphorylase (No1) | nicotinamide ribose + phosphate + 4.9603e-06 prot_G0VE66 + 4.9603e-06 prot_G0V8G1 + 4.9603e-06 prot_G0VIQ5 => alpha-D-ribose 1-phosphate(2-) + H+ + nicotinamide | cytoplasm | - | G0V8G1_NAUCC and G0VE66_NAUCC and G0VIQ5_NAUCC | -
pyrroline-5-carboxylate reductase (No1) | 1-pyrroline-5-carboxylate + 2 H+ + NADPH + 4.0026e-07 prot_G0V9A6 => L-proline + NADP(+) | cytoplasm | - | G0V9A6_NAUCC | -
S-adenosyl-L-methionine:3-hexaprenyl-4,5-dihydroxylate O-methyltransferase (No1) | 3-hexaprenyl-4,5-dihydroxybenzoic acid [mitochondrion] + S-adenosyl-L-methionine [mitochondrion] + 3.9683e-05 prot_G0VA16 [cytoplasm] + 3.9683e-05 prot_G0VB72 [cytoplasm] + 3.9683e-05 prot_G0VBQ4 [cytoplasm] + 3.9683e-05 prot_G0VEC1 [cytoplasm] + 3.9683e-05 prot_G0VF63 [cytoplasm] + 3.9683e-05 prot_G0VFU0 [cytoplasm] + 3.9683e-05 prot_G0VJ42 [cytoplasm] => 3-hexaprenyl-4-hydroxy-5-methoxybenzoic acid [mitochondrion] + H+ [mitochondrion] + S-adenosyl-L-homocysteine [mitochondrion] | several | - | G0VBQ4_NAUCC and G0VEC1_NAUCC and G0VF63_NAUCC and G0VFU0_NAUCC and G0VB72_NAUCC and G0VA16_NAUCC and G0VJ42_NAUCC | -
tetrahydrofolate aminomethyltransferase (No1) | 5,10-methenyl-THF [mitochondrion] + H2O [mitochondrion] + 3.0899e-07 prot_G0V763 [cytoplasm] + 3.0899e-07 prot_G0V801 [cytoplasm] + 3.0899e-07 prot_G0VEH3 [cytoplasm] + 3.0899e-07 prot_G0VKJ3 [cytoplasm] => 5-formyltetrahydrofolic acid [mitochondrion] + H+ [mitochondrion] | several | - | G0V763_NAUCC and G0V801_NAUCC and NCAS0J00500 and G0VEH3_NAUCC | -
PS decarboxylase (1-16:0, 2-16:1), mitochondrial membrane (No1) | H+ [mitochondrial membrane] + phosphatidyl-L-serine (1-16:0, 2-16:1) [mitochondrial membrane] + 0.0052083 prot_G0VI51 [cytoplasm] => carbon dioxide [mitochondrial membrane] + phosphatidylethanolamine (1-16:0, 2-16:1) [mitochondrial membrane] | several | - | G0VI51_NAUCC | -
PS decarboxylase (1-16:1, 2-16:1), mitochondrial membrane (No1) | H+ [mitochondrial membrane] + phosphatidyl-L-serine (1-16:1, 2-16:1) [mitochondrial membrane] + 0.0052083 prot_G0VI51 [cytoplasm] => carbon dioxide [mitochondrial membrane] + phosphatidylethanolamine (1-16:1, 2-16:1) [mitochondrial membrane] | several | - | G0VI51_NAUCC | -
PS decarboxylase (1-18:0, 2-16:1), mitochondrial membrane (No1) | H+ [mitochondrial membrane] + phosphatidyl-L-serine (1-18:0, 2-16:1) [mitochondrial membrane] + 0.0052083 prot_G0VI51 [cytoplasm] => carbon dioxide [mitochondrial membrane] + phosphatidylethanolamine (1-18:0, 2-16:1) [mitochondrial membrane] | several | - | G0VI51_NAUCC | -
PS decarboxylase (1-18:1, 2-16:1), mitochondrial membrane (No1) | H+ [mitochondrial membrane] + phosphatidyl-L-serine (1-18:1, 2-16:1) [mitochondrial membrane] + 0.0052083 prot_G0VI51 [cytoplasm] => carbon dioxide [mitochondrial membrane] + phosphatidylethanolamine (1-18:1, 2-16:1) [mitochondrial membrane] | several | - | G0VI51_NAUCC | -
PS decarboxylase (1-16:0, 2-18:1), mitochondrial membrane (No1) | H+ [mitochondrial membrane] + phosphatidyl-L-serine (1-16:0, 2-18:1) [mitochondrial membrane] + 0.0052083 prot_G0VI51 [cytoplasm] => carbon dioxide [mitochondrial membrane] + phosphatidylethanolamine (1-16:0, 2-18:1) [mitochondrial membrane] | several | - | G0VI51_NAUCC | -
PS decarboxylase (1-16:1, 2-18:1), mitochondrial membrane (No1) | H+ [mitochondrial membrane] + phosphatidyl-L-serine (1-16:1, 2-18:1) [mitochondrial membrane] + 0.0052083 prot_G0VI51 [cytoplasm] => carbon dioxide [mitochondrial membrane] + phosphatidylethanolamine (1-16:1, 2-18:1) [mitochondrial membrane] | several | - | G0VI51_NAUCC | -
PS decarboxylase (1-18:0, 2-18:1), mitochondrial membrane (No1) | H+ [mitochondrial membrane] + phosphatidyl-L-serine (1-18:0, 2-18:1) [mitochondrial membrane] + 0.0052083 prot_G0VI51 [cytoplasm] => carbon dioxide [mitochondrial membrane] + phosphatidylethanolamine (1-18:0, 2-18:1) [mitochondrial membrane] | several | - | G0VI51_NAUCC | -
PS decarboxylase (1-18:1, 2-18:1), mitochondrial membrane (No1) | H+ [mitochondrial membrane] + phosphatidyl-L-serine (1-18:1, 2-18:1) [mitochondrial membrane] + 0.0052083 prot_G0VI51 [cytoplasm] => carbon dioxide [mitochondrial membrane] + phosphatidylethanolamine (1-18:1, 2-18:1) [mitochondrial membrane] | several | - | G0VI51_NAUCC | -
PS decarboxylase (1-16:0, 2-16:1), Golgi membrane (No1) | phosphatidyl-L-serine (1-16:0, 2-16:1) [Golgi membrane] + H+ [Golgi membrane] + 0.0052083 prot_G0V709 [cytoplasm] => carbon dioxide [Golgi membrane] + phosphatidylethanolamine (1-16:0, 2-16:1) [Golgi membrane] | several | - | G0V709_NAUCC | -
PS decarboxylase (1-16:1, 2-16:1), Golgi membrane (No1) | H+ [Golgi membrane] + phosphatidyl-L-serine (1-16:1, 2-16:1) [Golgi membrane] + 0.0052083 prot_G0V709 [cytoplasm] => carbon dioxide [Golgi membrane] + phosphatidylethanolamine (1-16:1, 2-16:1) [Golgi membrane] | several | - | G0V709_NAUCC | -
PS decarboxylase (1-18:0, 2-16:1), Golgi membrane (No1) | H+ [Golgi membrane] + phosphatidyl-L-serine (1-18:0, 2-16:1) [Golgi membrane] + 0.0052083 prot_G0V709 [cytoplasm] => carbon dioxide [Golgi membrane] + phosphatidylethanolamine (1-18:0, 2-16:1) [Golgi membrane] | several | - | G0V709_NAUCC | -
PS decarboxylase (1-18:1, 2-16:1), Golgi membrane (No1) | H+ [Golgi membrane] + phosphatidyl-L-serine (1-18:1, 2-16:1) [Golgi membrane] + 0.0052083 prot_G0V709 [cytoplasm] => carbon dioxide [Golgi membrane] + phosphatidylethanolamine (1-18:1, 2-16:1) [Golgi membrane] | several | - | G0V709_NAUCC | -
PS decarboxylase (1-16:0, 2-18:1), Golgi membrane (No1) | H+ [Golgi membrane] + phosphatidyl-L-serine (1-16:0, 2-18:1) [Golgi membrane] + 0.0052083 prot_G0V709 [cytoplasm] => carbon dioxide [Golgi membrane] + phosphatidylethanolamine (1-16:0, 2-18:1) [Golgi membrane] | several | - | G0V709_NAUCC | -
PS decarboxylase (1-16:1, 2-18:1), Golgi membrane (No1) | H+ [Golgi membrane] + phosphatidyl-L-serine (1-16:1, 2-18:1) [Golgi membrane] + 0.0052083 prot_G0V709 [cytoplasm] => carbon dioxide [Golgi membrane] + phosphatidylethanolamine (1-16:1, 2-18:1) [Golgi membrane] | several | - | G0V709_NAUCC | -
PS decarboxylase (1-18:0, 2-18:1), Golgi membrane (No1) | H+ [Golgi membrane] + phosphatidyl-L-serine (1-18:0, 2-18:1) [Golgi membrane] + 0.0052083 prot_G0V709 [cytoplasm] => carbon dioxide [Golgi membrane] + phosphatidylethanolamine (1-18:0, 2-18:1) [Golgi membrane] | several | - | G0V709_NAUCC | -
PS decarboxylase (1-18:1, 2-18:1), Golgi membrane (No1) | H+ [Golgi membrane] + phosphatidyl-L-serine (1-18:1, 2-18:1) [Golgi membrane] + 0.0052083 prot_G0V709 [cytoplasm] => carbon dioxide [Golgi membrane] + phosphatidylethanolamine (1-18:1, 2-18:1) [Golgi membrane] | several | - | G0V709_NAUCC | -
PS decarboxylase (1-16:0, 2-16:1), vacuolar membrane (No1) | phosphatidyl-L-serine (1-16:0, 2-16:1) [vacuolar membrane] + H+ [vacuolar membrane] + 0.0052083 prot_G0V709 [cytoplasm] => carbon dioxide [vacuolar membrane] + phosphatidylethanolamine (1-16:0, 2-16:1) [vacuolar membrane] | several | - | G0V709_NAUCC | -
PS decarboxylase (1-16:1, 2-16:1), vacuolar membrane (No1) | H+ [vacuolar membrane] + phosphatidyl-L-serine (1-16:1, 2-16:1) [vacuolar membrane] + 0.0052083 prot_G0V709 [cytoplasm] => carbon dioxide [vacuolar membrane] + phosphatidylethanolamine (1-16:1, 2-16:1) [vacuolar membrane] | several | - | G0V709_NAUCC | -
PS decarboxylase (1-18:0, 2-16:1), vacuolar membrane (No1) | H+ [vacuolar membrane] + phosphatidyl-L-serine (1-18:0, 2-16:1) [vacuolar membrane] + 0.0052083 prot_G0V709 [cytoplasm] => carbon dioxide [vacuolar membrane] + phosphatidylethanolamine (1-18:0, 2-16:1) [vacuolar membrane] | several | - | G0V709_NAUCC | -
PS decarboxylase (1-18:1, 2-16:1), vacuolar membrane (No1) | H+ [vacuolar membrane] + phosphatidyl-L-serine (1-18:1, 2-16:1) [vacuolar membrane] + 0.0052083 prot_G0V709 [cytoplasm] => carbon dioxide [vacuolar membrane] + phosphatidylethanolamine (1-18:1, 2-16:1) [vacuolar membrane] | several | - | G0V709_NAUCC | -
PS decarboxylase (1-16:0, 2-18:1), vacuolar membrane (No1) | H+ [vacuolar membrane] + phosphatidyl-L-serine (1-16:0, 2-18:1) [vacuolar membrane] + 0.0052083 prot_G0V709 [cytoplasm] => carbon dioxide [vacuolar membrane] + phosphatidylethanolamine (1-16:0, 2-18:1) [vacuolar membrane] | several | - | G0V709_NAUCC | -
PS decarboxylase (1-16:1, 2-18:1), vacuolar membrane (No1) | H+ [vacuolar membrane] + phosphatidyl-L-serine (1-16:1, 2-18:1) [vacuolar membrane] + 0.0052083 prot_G0V709 [cytoplasm] => carbon dioxide [vacuolar membrane] + phosphatidylethanolamine (1-16:1, 2-18:1) [vacuolar membrane] | several | - | G0V709_NAUCC | -
PS decarboxylase (1-18:0, 2-18:1), vacuolar membrane (No1) | H+ [vacuolar membrane] + phosphatidyl-L-serine (1-18:0, 2-18:1) [vacuolar membrane] + 0.0052083 prot_G0V709 [cytoplasm] => carbon dioxide [vacuolar membrane] + phosphatidylethanolamine (1-18:0, 2-18:1) [vacuolar membrane] | several | - | G0V709_NAUCC | -
PS decarboxylase (1-18:1, 2-18:1), vacuolar membrane (No1) | H+ [vacuolar membrane] + phosphatidyl-L-serine (1-18:1, 2-18:1) [vacuolar membrane] + 0.0052083 prot_G0V709 [cytoplasm] => carbon dioxide [vacuolar membrane] + phosphatidylethanolamine (1-18:1, 2-18:1) [vacuolar membrane] | several | - | G0V709_NAUCC | -
PC phospholipase D (1-16:0, 2-16:1), cell envelope (No1) | phosphatidylcholine (1-16:0, 2-16:1) [cell envelope] + H2O [cell envelope] + 0.00029869 prot_G0VAD4 [cytoplasm] => choline [cell envelope] + H+ [cell envelope] + phosphatidate (1-16:0, 2-16:1) [cell envelope] | several | - | G0VAD4_NAUCC | -
PC phospholipase D (1-16:1, 2-16:1), cell envelope (No1) | H2O [cell envelope] + phosphatidylcholine (1-16:1, 2-16:1) [cell envelope] + 0.00029869 prot_G0VAD4 [cytoplasm] => choline [cell envelope] + H+ [cell envelope] + phosphatidate (1-16:1, 2-16:1) [cell envelope] | several | - | G0VAD4_NAUCC | -
PC phospholipase D (1-18:0, 2-16:1), cell envelope (No1) | H2O [cell envelope] + phosphatidylcholine (1-18:0, 2-16:1) [cell envelope] + 0.00029869 prot_G0VAD4 [cytoplasm] => choline [cell envelope] + H+ [cell envelope] + phosphatidate (1-18:0, 2-16:1) [cell envelope] | several | - | G0VAD4_NAUCC | -
PC phospholipase D (1-18:1, 2-16:1), cell envelope (No1) | H2O [cell envelope] + phosphatidylcholine (1-18:1, 2-16:1) [cell envelope] + 0.00029869 prot_G0VAD4 [cytoplasm] => choline [cell envelope] + H+ [cell envelope] + phosphatidate (1-18:1, 2-16:1) [cell envelope] | several | - | G0VAD4_NAUCC | -
PC phospholipase D (1-16:0, 2-18:1), cell envelope (No1) | H2O [cell envelope] + phosphatidylcholine (1-16:0, 2-18:1) [cell envelope] + 0.00029869 prot_G0VAD4 [cytoplasm] => choline [cell envelope] + H+ [cell envelope] + phosphatidate (1-16:0, 2-18:1) [cell envelope] | several | - | G0VAD4_NAUCC | -
PC phospholipase D (1-16:1, 2-18:1), cell envelope (No1) | H2O [cell envelope] + phosphatidylcholine (1-16:1, 2-18:1) [cell envelope] + 0.00029869 prot_G0VAD4 [cytoplasm] => choline [cell envelope] + H+ [cell envelope] + phosphatidate (1-16:1, 2-18:1) [cell envelope] | several | - | G0VAD4_NAUCC | -
PC phospholipase D (1-18:0, 2-18:1), cell envelope (No1) | H2O [cell envelope] + phosphatidylcholine (1-18:0, 2-18:1) [cell envelope] + 0.00029869 prot_G0VAD4 [cytoplasm] => choline [cell envelope] + H+ [cell envelope] + phosphatidate (1-18:0, 2-18:1) [cell envelope] | several | - | G0VAD4_NAUCC | -
PC phospholipase D (1-18:1, 2-18:1), cell envelope (No1) | H2O [cell envelope] + phosphatidylcholine (1-18:1, 2-18:1) [cell envelope] + 0.00029869 prot_G0VAD4 [cytoplasm] => choline [cell envelope] + H+ [cell envelope] + phosphatidate (1-18:1, 2-18:1) [cell envelope] | several | - | G0VAD4_NAUCC | -
glycerol-3-phosphate dehydrogenase (fad) | FAD + glycerol 3-phosphate => dihydroxyacetone phosphate + FADH2 | mitochondrion | 1.1.5.3 | G0VHM2_NAUCC | -
glycerol-3-phosphate dehydrogenase (NAD) (No1) | dihydroxyacetone phosphate [mitochondrion] + H+ [mitochondrion] + NADH [mitochondrion] + 7.1225e-07 prot_G0VK39 [cytoplasm] => glycerol 3-phosphate [mitochondrion] + NAD [mitochondrion] | several | - | NCAS0I02050 | -
isocitrate lyase | isocitrate => glyoxylate + succinate | cytoplasm | 4.1.3.1, 4.1.3.30 | G0VFY2_NAUCC | -
UDPglucose 4-epimerase | UDP-D-glucose => UDP-D-galactose | cytoplasm | 5.1.3.2, 5.1.3.3 | G0VFH1_NAUCC | -
UDPglucose 4-epimerase (reversible) | UDP-D-galactose => UDP-D-glucose | cytoplasm | 5.1.3.2, 5.1.3.3 | G0VFH1_NAUCC | -
trans-2-enoyl-CoA reductase (n-C14:0CoA) | H+ + NADPH + trans-tetradec-2-enoyl-CoA => myristoyl-CoA + NADP(+) | endoplasmic reticulum membrane | 1.3.1.93 | G0VK22_NAUCC | -
trans-2-enoyl-CoA reductase (n-C16:0CoA) | H+ + NADPH + trans-hexadec-2-enoyl-CoA => palmitoyl-CoA + NADP(+) | endoplasmic reticulum membrane | 1.3.1.93 | G0VK22_NAUCC | -
glycerol-3-phosphate acyltransferase (16:0), ER membrane | palmitoyl-CoA + glycerol 3-phosphate => coenzyme A + 1-acyl-sn-glycerol 3-phosphate (16:0) | endoplasmic reticulum membrane | 2.3.1.15, 2.3.1.42 | G0VA35_NAUCC or G0VDG7_NAUCC | -
1-acyl-sn-glycerol-3-phosphate acyltransferase (1-16:0, 2-16:1), ER membrane | palmitoleoyl-CoA(4-) + 1-acyl-sn-glycerol 3-phosphate (16:0) => coenzyme A + phosphatidate (1-16:0, 2-16:1) | endoplasmic reticulum membrane | 2.3.1.23, 2.3.1.51 | G0VG98_NAUCC | -
1-acyl-sn-glycerol-3-phosphate acyltransferase (1-16:0, 2-18:1), ER membrane (arm) | oleoyl-CoA + 1-acyl-sn-glycerol 3-phosphate (16:0) => pmet_r_2333 | endoplasmic reticulum membrane | - | G0V5Q9_NAUCC or G0VG98_NAUCC | -
1-acyl-sn-glycerol-3-phosphate acyltransferase (1-16:0, 2-18:1), ER membrane (No1) | pmet_r_2333 [endoplasmic reticulum membrane] + 0.0037037 prot_G0V5Q9 [cytoplasm] => coenzyme A [endoplasmic reticulum membrane] + phosphatidate (1-16:0, 2-18:1) [endoplasmic reticulum membrane] | several | - | G0V5Q9_NAUCC | -
1-acyl-sn-glycerol-3-phosphate acyltransferase (1-16:0, 2-18:1), ER membrane (No2) | pmet_r_2333 [endoplasmic reticulum membrane] + 0.0037037 prot_G0VG98 [cytoplasm] => coenzyme A [endoplasmic reticulum membrane] + phosphatidate (1-16:0, 2-18:1) [endoplasmic reticulum membrane] | several | - | G0VG98_NAUCC | -

Subsystem: Biosynthesis of secondary metabolites